One subsystem of EMBL GEMs Sphingopyxis indica DS15, a genome-scale metabolic model of Sphingopyxis indica DS15: 3 reactions and 2 genes.
The model file names no subsystems; reactions are grouped by the subsystem or pathway that their identifiers have in BiGG, VMH, KEGG or MetaCyc, so a group may be only a fragment of its pathway.

reaction | equation | compartment | EC | gene rule | PMID
Cytochrome-c oxidase (2 protons translocated) periplasm | 4 H+ [cytosol] + 0.5 O2 [cytosol] + 2 Ferrocytochrome C [cytosol] → H2O [cytosol] + 2 H+ [periplasm] + 2 Ferricytochrome c [cytosol] | several | 1.9.3.1 | - | -
Cytochrome b Cytochrome c electron transfer | Ferrocytochrome c C42H53FeN8O6S2 + Ferricytochrome c ⇌ Ferricytochrome b + Ferrocytochrome C | cytosol | - | WP_089216808.1 | -
Cytochrome b Menaquinone oxidoreductase | Menaquinol 8 [cytosol] + 2 Ferricytochrome b [cytosol] → Menaquinone 8 [cytosol] + 2 H+ [periplasm] + 2 Ferrocytochrome c C42H53FeN8O6S2 [cytosol] | several | - | WP_089214847.1 | -

Genes: WP_089216808.1, WP_089214847.1

Subsystem: Energy Metabolism